[NiFe] hydrogenase maturation in Bradyrhizobium nitroreducens

Class: Protein modification. Proteins placed by automatic annotation (unreviewed entries).

Member. Genes: TSA1_11800 (A0A2M6U9Y6)
  C-terminal L-cysteinyl-[HypE protein] + carbamoyl phosphate + ATP + H2O = C-terminal S-carboxamide-L-cysteinyl-[HypE protein] + AMP + phosphate + diphosphate + H(+) [RHEA:55636]
